Mannose degradation

Organism: Vigna radiata
Source: Plant Reactome R-VRA-1119595; GO: mannose catabolic process (GO:0019309)

Inferred computationally, by protein orthology, from the curated rice pathway; names of forms and residue numbers follow that pathway's proteins.

Parent pathway: Carbohydrate metabolism

Steps in order:

Reaction 1: Mannokinase
Equation: Man + ATP → Man6P + ADP
Takes place in: cytosol
Enzyme or catalyst: Homologues of hexokinase 3 (LOC_OS01G71320), mannokinase activity (EC 2.7.1.7)
Where:
  Man = D-mannopyranose
  Man6P = D-mannopyranose 6-phosphate(2-)
  Homologues of hexokinase 3 (LOC_OS01G71320) = any of LOC106755003, LOC106776918
Leads to: step 2
Leads on, in another pathway, to: Conversion of M6P to M1P (in GDP-mannose metabolism); Conversion of F6P to M6P (in GDP-mannose metabolism)

Reaction 2: mannose-6-phosphate->fructose-6-phosphate
Equation: Man6P → Fru(6)P
Takes place in: cytosol
Where:
  Fru(6)P = beta-D-fructofuranose 6-phosphate(2-)
Follows, from another pathway: Conversion of G6P to F6P (in Ascorbate biosynthesis)

Genes (2): LOC106755003, LOC106776918